AGORA2 Parvibacter caecicola DSM 22242: Ubiquinone and other terpenoid-quinone biosynthesis
Organism: Parvibacter caecicola DSM 22242
14 reactions and 5 genes.
Reactions are grouped by the subsystem they have in other AGORA2 strains.

- chorismate <=> Isochorismate in the cytoplasm. isochorismate synthase (EC 5.4.99.6), encoded by Parvibacter_caecicola_DSM_22242__.RAST.CDS.1775 or Parvibacter_caecicola_DSM_22242__.RAST.CDS.1775.
- 2-Oxoglutarate + H+ + Isochorismate => 2-Succinyl-5-enolpyruvyl-6-hydroxy-3-cyclohexene-1-carboxylate + CO2 in the cytoplasm. 2-succinyl-5-enolpyruvyl-6-hydroxy-3-cyclohexene-1-carboxylic-acid synthase (EC 2.2.1.9), encoded by Parvibacter_caecicola_DSM_22242__.RAST.CDS.1774.
- 2-Succinyl-5-enolpyruvyl-6-hydroxy-3-cyclohexene-1-carboxylate => 2-Succinyl-6-hydroxy-2,4-cyclohexadiene-1-carboxylate + Pyruvate in the cytoplasm. 2-succinyl-6-hydroxy-2,4-cyclohexadiene-1-carboxylate synthase (EC 4.2.99.20), encoded by Parvibacter_caecicola_DSM_22242__.RAST.CDS.1773.
- 2-Succinyl-6-hydroxy-2,4-cyclohexadiene-1-carboxylate => H2O + o-Succinylbenzoate in the cytoplasm. O-succinylbenzoate-CoA synthase (EC 4.2.1.-), encoded by Parvibacter_caecicola_DSM_22242__.RAST.CDS.1780.
- ATP + CoA + o-Succinylbenzoate => AMP + Diphosphate + O-Succinylbenzoyl-CoA in the cytoplasm. o-succinylbenzoate-CoA ligase (EC 6.2.1.26), encoded by Parvibacter_caecicola_DSM_22242__.RAST.CDS.1780.
- H+ + O-Succinylbenzoyl-CoA => 1,4-Dihydroxy-2-naphthoyl-CoA + H2O in the cytoplasm. 1,4-dihydroxy-2-naphthoyl-CoA synthase, encoded by Parvibacter_caecicola_DSM_22242__.RAST.CDS.1779.
- O-Succinylbenzoyl-CoA => CoA + 1,4-Dihydroxy-2-naphthoate in the cytoplasm. naphthoate synthase (EC 4.1.3.36), encoded by Parvibacter_caecicola_DSM_22242__.RAST.CDS.1779.
- 1,4-Dihydroxy-2-naphthoate + H+ + all-trans-Octaprenyl diphosphate => 2-Demethylmenaquinol 8 + CO2 + Diphosphate in the cytoplasm. 1,4-dihydroxy-2-naphthoate octaprenyltransferase (EC 2.5.1.74), no gene assigned.
- 2-Demethylmenaquinol 8 + S-Adenosyl-L-methionine => S-Adenosyl-L-homocysteine + H+ + Menaquinol 8 in the cytoplasm. S-adenosylmethione:2-demthylmenaquinole methyltransferase (menaquinone 8) (EC 2.1.1.163), no gene assigned.
- 2-Octaprenyl-6-methoxyphenol + 2 ATP + 3 H2O + NAD+ => 2-Octaprenyl-6-methoxy-1,4-benzoquinol + 2 ADP + 3 H+ + NADH + 2 phosphate in the cytoplasm. 2-octaprenyl-6-methoxyphenol hydroxylase (anaerobic) (EC 1.14.13.-), no gene assigned.
- 2-Octaprenyl-6-methoxy-1,4-benzoquinol + S-Adenosyl-L-methionine => 2-Octaprenyl-3-methyl-6-methoxy- 1,4-benzoquinol + S-Adenosyl-L-homocysteine + H+ in the cytoplasm. 2-Octaprenyl-6-methoxy-benzoquinol methylase (EC 2.1.1.201), no gene assigned.
- 2-Octaprenyl-3-methyl-6-methoxy- 1,4-benzoquinol + 2 ATP + 3 H2O + NAD+ => 2-Octaprenyl-3-methyl-5-hydroxy-6-methoxy-1,4-benzoquinol + 2 ADP + 3 H+ + NADH + 2 phosphate in the cytoplasm. 2-Octaprenyl-3-methyl-6-methoxy-1,4-benzoquinol hydroxylase (anaerobic) (EC 1.14.13.-), no gene assigned.
- 2-Octaprenyl-3-methyl-5-hydroxy-6-methoxy-1,4-benzoquinol + S-Adenosyl-L-methionine => S-Adenosyl-L-homocysteine + H+ + Ubiquinol-8 in the cytoplasm. 3-Dimethylubiquinonol 3-methyltransferase (EC 2.1.1.64), no gene assigned.
- 2-Octaprenylphenol + 2 ATP + 3 H2O + NAD+ => 2-Octaprenyl-6-hydroxyphenol + 2 ADP + 3 H+ + NADH + 2 phosphate in the cytoplasm. 2-Octaprenylphenol hydroxylase (anaerobic), no gene assigned.